(S)-allantoin degradation in Paraglaciecola arctica BSs20135

Class: Nitrogen metabolism. Proteins placed by automatic annotation (unreviewed entries).

Sub-pathway: (S)-ureidoglycolate from allantoate (aminidohydrolase route)
Step 1 of 1: allantoicase (EC 3.5.3.4). Genes: alc (GARC_2481, K6YMP7)
  allantoate + H2O = (S)-ureidoglycolate + urea [RHEA:11016]
